AMP biosynthesis via salvage pathway in Acinetobacter ursingii ANC 3649

Class: Purine metabolism. Proteins placed by automatic annotation (unreviewed entries).

Sub-pathway: AMP from ADP
Step 1 of 1: adenylate kinase (EC 2.7.4.3). Genes: adk (F942_01470, N9C231)
  AMP + ATP = 2 ADP [RHEA:12973]
